Organism: Sphingobium lactosutens DS20. Proteins placed by automatic annotation (unreviewed entries).

Sub-pathway: FAD from FMN
Step 1 of 1: FAD synthase (EC 2.7.7.2); riboflavin kinase (EC 2.7.1.26). Genes: RLDS_03025 (T0J8C6)
  FMN + ATP + H(+) = FAD + diphosphate [RHEA:17237]
  riboflavin + ATP = FMN + ADP + H(+) [RHEA:14357]

Pathway: FAD biosynthesis (cofactor biosynthesis) in Sphingobium lactosutens DS20.
